Disease: Hypopharyngeal Neoplasms
Species: Mus musculus
Database: Rat Genome Database disease ontology annotations
Description: Tumors or cancer of the HYPOPHARYNX.
Identifier: DOID:9001607
Synonyms: hypopharyngeal neoplasm; hypopharyngeal tumor; hypopharynx neoplasm
Parent terms: is a Pharyngeal Neoplasms
Evidence codes: ISO sequence orthology

Genes annotated directly (1):
- Sod2 (superoxide dismutase 2, mitochondrial): susceptibility, ISO PMID:21940907
